Carbohydrate-active enzymes of one genome, by CAZy family (locus or protein name [GenBank protein]).
Glycoside Hydrolases (GH) in 43 proteins; GlycosylTransferases (GT) in 31 proteins; Carbohydrate Esterases (CE) in 5 proteins; Carbohydrate-Binding Modules (CBM) in 10 proteins

GH1 (6): QK911_00785 [XOW23372.1]; QK911_01005 [XOW23412.1]; QK911_09235 [XOW22612.1]; QK911_09900 [XOW22712.1]; QK911_10860 (LacG) [XOW22856.1]; QK911_10330 [XOW22775.1]
GH3 (1): QK911_09640 [XOW22673.1]
GH8 (1): QK911_09805 (fragment) [XOW22698.1]
GH13 (9): QK911_13350 (fragment) [XOW23226.1]; QK911_08070 [XOW22427.1]; QK911_08075 [XOW22428.1]; QK911_08160 (fragment) [XOW22438.1]; QK911_08060 [XOW24354.1]; QK911_09250 [XOW22615.1]; QK911_13360 (fragment) [XOW23228.1]; QK911_12410 (fragment) [XOW23082.1]; QK911_13355 (fragment) [XOW23227.1]
GH18+CBM5 (1): QK911_05815 [XOW24127.1]
GH20 (1): QK911_09255 [XOW22616.1]
GH25 (2): QK911_05315 [XOW24051.1]; QK911_02270 [XOW23586.1]
GH25+CBM50+CBM50 (1): QK911_06735 [XOW24270.1]
GH31 (1): QK911_04850 [XOW23969.1]
GH38 (1): QK911_09275 [XOW22620.1]
GH65 (2): QK911_08080 [XOW22429.1]; QK911_01070 [XOW23424.1]
GH67 (4): QK911_09785 (fragment) [XOW22694.1]; QK911_09790 (fragment) [XOW22695.1]; QK911_09775 (fragment) [XOW22692.1]; QK911_09780 (fragment) [XOW22693.1]
GH73 (2): QK911_12845 [XOW23148.1]; QK911_09555 (fragment) [XOW22662.1]
GH73+CBM50 (1): QK911_09560 (fragment) [XOW22663.1]
GH73+CBM50+CBM50+CBM50 (1): QK911_06475 [XOW24232.1]
GH77 (1): QK911_08130 [XOW22436.1]
GH85+CBM32 (1): QK911_09245 [XOW22614.1]
GH92 (1): QK911_11085 [XOW22890.1]
GH125 (1): QK911_09280 [XOW24366.1]
GH170 (1): QK911_02220 [XOW23581.1]
GHnc (1): QK911_04635 [XOW23927.1]
GT2 (14): QK911_08330 (fragment) [XOW22463.1]; QK911_03770 [XOW23789.1]; QK911_10265 [XOW22765.1]; QK911_07980 (fragment) [XOW22410.1]; QK911_03680 [XOW23776.1]; QK911_02695 [XOW24318.1]; QK911_08335 (fragment) [XOW22464.1]; QK911_02665 (fragment) [XOW23628.1]; QK911_07975 (fragment) [XOW22409.1]; QK911_02710 [XOW23635.1]; QK911_12970 [XOW23167.1]; QK911_02670 (fragment) [XOW23629.1]; QK911_13485 [XOW23248.1]; QK911_02640 [XOW23625.1]
GT4 (3): QK911_10270 [XOW22766.1]; QK911_07945 [XOW22403.1]; QK911_02635 [XOW23624.1]
GT8 (1): QK911_10765 (fragment) [XOW24379.1]
GT14 (2): QK911_10250 (fragment) [XOW22762.1]; QK911_10255 (fragment) [XOW22763.1]
GT51 (2): QK911_09575 [XOW22665.1]; QK911_00840 [XOW23380.1]
GT111 (1): QK911_10780 (fragment) [XOW22845.1]
GT111+GT8 (1): QK911_10770 (fragment) [XOW22844.1]
GT113 (1): QK911_05290 (fragment) [XOW24046.1]
GT119 (3): QK911_12305 [XOW23069.1]; QK911_11315 (fragment) [XOW24385.1]; QK911_11310 (fragment) [XOW22921.1]
GT122 (1): QK911_10260 [XOW22764.1]
GTnc (1): QK911_02705 [XOW23634.1]
CE4 (3): QK911_08800 [XOW22547.1]; QK911_09800 [XOW22697.1]; QK911_08340 [XOW22465.1]
CE9 (1): QK911_05870 (NagA) [XOW24133.1]
CE20 (1): QK911_09830 [XOW22702.1]
CBM34+GH13 (2): QK911_08050 [XOW22424.1]; QK911_08155 (fragment) [XOW22437.1]
CBM48+GH13 (1): QK911_12705 [XOW23128.1]
CBM50 (1): QK911_13090 (fragment) [XOW23184.1]
CBM50+CBM50 (1): QK911_09565 (fragment) [XOW22664.1]

This is Lactococcus lactis 74b.